Organism: Oryza sativa ssp. indica
Source: MapMan bin assignment (PLAZA 5.0)

Genes assigned to this bin (1):
- OsR498G0204961700.01

MapMan bin: Protein modification > acetylation > NatC N-terminal acetylase complex > auxiliary component NAA35
Identifier: 18.2.3.2
Parent bin: Protein modification > acetylation > NatC N-terminal acetylase complex
